Reactions with no subsystem in unclassified Clostridiales Family XIII. Incertae Sedis (metagenomic species pangenome msp_1291) (part 1 of 2)
Subsystem of Gut microbiome atlas model msp_1291, a genome-scale metabolic model of unclassified Clostridiales Family XIII. Incertae Sedis (metagenomic species pangenome msp_1291). It holds 319 reactions.

reaction | equation | compartment | EC | gene rule | PMID
CoA:NAD+ oxidoreductase | NADH + H+ + CoA-disulfide -> NAD + 2 CoA | cytosol | 1.8.1.14 | - | -
Triphosphate phosphohydrolase | Phosphate + PPi -> H2O + Triphosphate | cytosol | 3.6.1.25, 3.6.1.1 | - | -
ATP:polyphosphate phosphotransferase | ADP + H+ + Triphosphate -> ATP + PPi | cytosol | 2.7.4.1 | - | -
adenylate kinase (Inorganic triphosphate) | AMP + H+ + Triphosphate <-> ADP + PPi | cytosol | 2.7.4.3 | - | -
Adenosine 3',5'-bisphosphate 3'(2')-phosphohydrolase | H2O + Adenosine 3-5-bisphosphate -> Phosphate + AMP + H+ | cytosol | 3.1.3.7 | - | -
S-Adenosyl-L-homocysteine aminohydrolase | NH3 + S-Inosyl-L-homocysteine -> H2O + S-Adenosyl-homocysteine + H+ | cytosol | 3.5.4.28 | - | -
uroporphyrinogen methyltransferase | 2 S-Adenosyl-L-methionine + UroporphyrinogenIII <-> 2 S-Adenosyl-homocysteine + 4 H+ + Sirohydrochlorin | cytosol | 2.1.1.107 | - | -
sirohydrochlorin ferrochelatase | Fe2+ + Sirohydrochlorin <-> 2 H+ + Siroheme | cytosol | - | - | -
Biomass_Bacteria | 54.613 H2O + 59.98 ATP + 0.001787 NAD + 4.5e-05 NADH + 0.000335 NADPH + 0.000112 NADP + 0.000168 CoA + 0.01128 NH3 + 0.000223 FAD + 0.000223 Pyridoxal phosphate + 0.000223 S-Adenosyl-L-methionine + 0.000279 Acetyl-CoA + 0.2557 L-Glutamate + 0.000223 Heme + 0.003008 Mn2+ + 0.5953 Glycine + 0.003008 Zn2+ + 0.4991 L-Alanine + 0.2091 GTP + 0.3334 L-Lysine + 0.2342 L-Aspartate + 0.000223 GSH + 0.00376 Sulfate + 0.2874 L-Arginine + 0.1298 CTP + 0.2557 L-Glutamine + 0.2097 L-Serine + 0.000223 TPP + 0.003008 Cu2+ + 0.1493 L-Methionine + 0.1401 UTP + 0.004512 Ca2+ + 0.05523 L-Tryptophan + 0.18 L-Phenylalanine + 0.134 L-Tyrosine + 3.1e-05 Malonyl-CoA + 9.8e-05 Succinyl-CoA + 0.08899 L-Cysteine + 0.000223 Tetrahydrofolate + 0.004512 Cl- + 0.4378 L-Leucine + 0.02481 dATP + 0.03327 Putrescine + 0.0921 L-Histidine + 0.000223 5-10-Methylenetetrahydrofolate + 0.2148 L-Proline + 0.2342 L-Asparagine + 0.003008 Co2+ + 0.4119 L-Valine + 0.2465 L-Threonine + 0.000223 10-Formyltetrahydrofolate + 0.000223 Chorismate + 0.000223 Riboflavin + 0.02561 dGTP + 0.007519 Mg + 0.006744 Spermidine + 0.2823 L-Isoleucine + 0.000223 5-Methyltetrahydrofolate + 0.02561 dCTP + 0.02481 TTP + 0.000223 Siroheme + 5.5e-05 Bactoprenyl diphosphate + 0.006767 Fe2+ + 0.006767 fe3 + 0.001345 two linked disacharide tripeptide murein units (uncrosslinked, middle of chain) + 0.000605 two disacharide linked murein units, tripeptide crosslinked tetrapeptide (A2pm->D-ala) (middle of chain) + 0.005381 two linked disacharide tetrapeptide murein units (uncrosslinked, middle of chain) + 0.005448 two disacharide linked murein units, tetrapeptide corsslinked tetrapeptide (A2pm->D-ala) (middle of chain) + 0.000673 three disacharide linked murein units (tetrapeptide crosslinked tetrapeptide (A2pm->D-ala) & tetrapeptide corsslinked tetrapeptide (A2pm->D-ala)) (middle of chain) -> 59.81 ADP + 58.8062 Phosphate + 0.7498 PPi + 59.81 H+ + Biomass | cytosol | - | - | -
Acetamide amidohydrolase | H2O + Acetamide -> NH3 + Acetate | cytosol | 3.5.1.4 | - | -
Hydorogen-peroxide:hydrogen-peroxide oxidoreductase | H2O2 + Methanol -> 2 H2O + Formaldehyde | cytosol | 1.11.1.6, 1.11.1.7 | - | -
Dethiobiotin:sulfur sulfurtransferase | 2 S + Dethiobiotin -> BIOT + H2S | cytosol | 2.8.1.6 | - | -
Biotin:apo-[acetyl-CoA:carbondioxide ligase (ADP-forming)] ligase | ATP + H+ + BIOT + Apo-[acetyl-CoA carboxylase] -> PPi + AMP + Holo-[acetyl-CoA carboxylase] | cytosol | 6.3.4.15 | - | -
D-Galactose:NAD+ 1-oxidoreductase | NADH + Dulcose -> NAD + 3 H+ + Galactose | cytosol | 1.1.1.21 | - | -
D-Galactose:NADP+ 1-oxidoreductase | NADPH + Dulcose -> NADP + 3 H+ + Galactose | cytosol | 1.1.1.21 | - | -
S-(5-deoxy-D-ribos-5-yl)-L-homocysteine homocysteine-lyase | H2O + S-Ribosylhomocysteine -> D-Ribose + Homocysteine | cytosol | 4.4.1.21 | - | -
2,3-Dihydroxybenzoate:L-serine ligase | ATP + L-Serine + 2,3-Dihydroxybenzoate -> ADP + Phosphate + H+ + 2,3-Dihydroxy-N-benzoyl-L-serine | cytosol | 6.3.2.14 | - | -
2,3-Dihydroxybenzoate:L-serine ligase | ATP + L-Serine + 2,3-Dihydroxybenzoate -> PPi + AMP + 2,3-Dihydroxy-N-benzoyl-L-serine | cytosol | 6.3.2.14 | - | -
butanoate:NAD+ delta2-oxidoreductase | NADH + H+ + 2-Butenoate -> NAD + Butyrate | cytosol | 1.3.1.31 | - | -
3-Hydroxy-2-methylpropanoate:NAD+ oxidoreductase | NADH + H+ + 3-Oxo-2-methylpropanoate -> NAD + 3-Hydroxyisobutyrate | cytosol | 1.1.1.31, 1.1.1.35 | - | -
Pyrimidine-nucleoside:orthophosphate alpha-D-ribosyltransferase | Phosphate + N-D-Ribosylpyrimidine <-> Pyrimidine + Ribose 1-phosphate | cytosol | 2.4.2.2 | - | -
Purine nucleoside:orthophosphate ribosyltransferase | Phosphate + H+ + Nebularine <-> Purine + Ribose 1-phosphate | cytosol | 2.4.2.1 | - | -
Lactaldehyde:NAD+ 1-oxidoreductase | NADH + H+ + 2-Oxopropanal -> NAD + Lactaldehyde | cytosol | 1.1.1.21 | - | -
Propane-1,2-diol:NAD+ 1-oxidoreductase | NADPH + H+ + Lactaldehyde -> NADP + 1,2-Propanediol | cytosol | 1.1.1.21 | - | -
Hydorogen-peroxide:hydrogen-peroxide oxidoreductase | 3 O2 + 2 3-Hydroxyanthranilate -> 3 H2O2 + Cinnavalininate | cytosol | 1.11.1.6 | - | -
2-Acyl-sn-glycero-3-phosphocholine acylhydrolase | H2O + 3-Lysolecithin -> Carboxylic acid + H+ + Glycerophosphocholine | cytosol | 3.1.1.5 | - | -
2-Propyn-1-al:NAD+ oxidoreductase | H2O + NAD + 2-Propyn-1-al -> NADH + 2 H+ + Propynoate | cytosol | 1.2.1.3 | - | -
2-Acetolactate methylmutase | 2-Oxo-3-hydroxyisovalerate -> ALCTT | cytosol | 5.4.99.3, 1.1.1.86 | - | -
2-Acetolactate pyruvate-lyase (carboxylating) | TPP + ALCTT <-> Pyruvate + 2-Hydroxyethyl-ThPP | cytosol | 2.2.1.6 | - | -
(2S)-2-{[1-(R)-carboxyethyl]amino}pentanoate dehydrogenase (NAD+, | NADH + Pyruvate + H+ + L-Norvaline -> H2O + NAD + (2S)-2-{[1-(R)-Carboxyethyl]amino}pentanoate | cytosol | 1.5.1.28 | - | -
rxn05938 | CoA + Pyruvate + Oxidizedferredoxin -> CO2 + Acetyl-CoA + H+ + Reducedferredoxin | cytosol | 1.2.7.1 | - | -
Acetyl-CoA:kanamycin-B N6'-acetyltransferase | Acetyl-CoA + Bekanamycin -> CoA + H+ + N6'-Acetylkanamycin-B | cytosol | 2.3.1.82 | - | -
Acetyl-CoA:histone acetyltransferase | Acetyl-CoA + Histone-L-lysine -> CoA + Acetylhistone | cytosol | 2.3.1.48 | - | -
acetyl-CoA:phosphinothricin N-acetyltransferase | Acetyl-CoA + Phosphinothricin <-> CoA + N-Acetylphinothricin | cytosol | 2.3.1.183 | - | -
2-oxoglutarate synthase (rev) | CO2 + H+ + Succinyl-CoA + Reducedferredoxin <-> CoA + 2-Oxoglutarate + Oxidizedferredoxin | cytosol | 1.2.7.3 | - | -
4-Hydroxy-L-glutamate:2-oxoglutarate aminotransferase | 2-Oxoglutarate + 4-Hydroxy-L-glutamate <-> L-Glutamate + 4-Hydroxy-2-oxoglutarate | cytosol | 2.6.1.23, 2.6.1.1 | - | -
Aromatic-amino-acid:2-oxoglutarate aminotransferase | L-Glutamate + Aromatic oxo acid -> 2-Oxoglutarate + 3 H+ + Aromatic amino acid | cytosol | 2.6.1.57 | - | -
rxn11732 | NADH + 2-Oxoglutarate + H+ -> NAD + 2-Hydroxyglutarate | cytosol | 1.1.1.95 | - | -
Reduced ferredoxin:H+ oxidoreductase | 2 Oxidizedferredoxin + H2 -> 2 H+ + 2 Reducedferredoxin | cytosol | 1.12.7.2 | - | -
2-oxobutanoate:ferredoxin 2-oxidoreductase (CoA-propionylating) | CoA + 2-Oxobutyrate + Oxidizedferredoxin <-> CO2 + H+ + Propionyl-CoA + Reducedferredoxin | cytosol | 1.2.7.1, 1.2.7.2 | - | -
3-(indol-3-yl)pyruvate:ferredoxin oxidoreductase | CO2 + H+ + S-2-(Indol-3-yl)acetyl-CoA + Reducedferredoxin -> CoA + Indolepyruvate + Oxidizedferredoxin | cytosol | 1.2.7.8 | - | -
Phosphoenolpyruvate:protein-L-histidine N-pros-phosphotransferase | Pyruvate + H+ + Protein N-pros-phosphohistidine -> Phosphoenolpyruvate + Protein histidine | cytosol | 2.7.3.9 | - | -
CTP:pyruvate O2-phosphotransferase | Phosphoenolpyruvate + CDP -> Pyruvate + CTP | cytosol | 2.7.1.40 | - | -
PDH2 | CoA + Pyruvate + FMN + H+ -> CO2 + Acetyl-CoA + FMNH2 | cytosol | 1.2.7.1 | - | -
TMDSf | 5-10-Methylenetetrahydrofolate + dUMP + FMNH2 <-> FMN + Tetrahydrofolate + dTMP | cytosol | 2.1.1.45 | - | -
5,6,7,8-Tetrahydrofolate:NAD+ oxidoreductase | NAD + Tetrahydrofolate -> NADH + 3 H+ + Folate | cytosol | 1.5.1.3 | - | -
5,6,7,8-Tetrahydrofolate:NADP+ oxidoreductase | NADP + Tetrahydrofolate -> NADPH + 3 H+ + Folate | cytosol | 1.5.1.3 | - | -
glycine-cleavage system (lipoamide) irreversible, mitochondrial | Tetrahydrofolate + S-aminomethyldihydrolipoamide <-> NH3 + 5-10-Methylenetetrahydrofolate + Dihydrolipoamide | cytosol | 2.1.2.10 | - | -
5-Methyltetrahyfrofolate:(acceptor) oxidoreductase | 5-10-Methylenetetrahydrofolate + FADH2 <-> FAD + 5-Methyltetrahydrofolate | cytosol | 1.5.1.20, 1.7.99.5 | - | -
Dihydrolipoamide:NAD+ oxidoreductase | NAD + Dihydrolipoamide <-> NADH + H+ + Lipoamide | cytosol | 1.8.1.4 | - | -
glycine-cleavage complex (lipoamide), mitochondrial | Glycine + H+ + Lipoamide <-> CO2 + S-aminomethyldihydrolipoamide | cytosol | 1.4.4.2 | - | -
rxn90004 | Pyruvate + dCTP <-> Phosphoenolpyruvate + dCDP | cytosol | 2.7.1.40 | - | -
UTP:pyruvate O2-phosphotransferase | UDP + Phosphoenolpyruvate -> Pyruvate + UTP | cytosol | 2.7.1.40 | - | -
rxn90005 | Pyruvate + TTP <-> Phosphoenolpyruvate + dTDP | cytosol | 2.7.1.40 | - | -
ITP:pyruvate O2-phosphotransferase | Phosphoenolpyruvate + IDP -> Pyruvate + ITP | cytosol | 2.7.1.40 | - | -
ITP:D-fructose-6-phosphate 1-phosphotransferase | ITP + D-fructose-6-phosphate -> IDP + D-fructose-1,6-bisphosphate | cytosol | 2.7.1.11 | - | -
adentylate kinase (ITP) | AMP + ITP <-> ADP + IDP | cytosol | 2.7.4.3 | - | -
ITP:Sedoheptulose 7-phosphate 1-phosphotransferase | ITP + Sedoheptulose7-phosphate -> IDP + Sedoheptulose 1,7-bisphosphate | cytosol | 2.7.1.11 | - | -
UTP:D-fructose-6-phosphate 1-phosphotransferase | UTP + D-fructose-6-phosphate -> UDP + D-fructose-1,6-bisphosphate | cytosol | 2.7.1.11 | - | -
UTP:Sedoheptulose 7-phosphate 1-phosphotransferase | UTP + Sedoheptulose7-phosphate -> UDP + Sedoheptulose 1,7-bisphosphate | cytosol | 2.7.1.11 | - | -
UDP-N-acetylglucosamine diphosphorylase | UTP + N-Acetyl-D-glucosamine1-phosphate <-> PPi + UDP-N-acetyl-D-galactosamine | cytosol | 2.7.7.23 | - | -
mevalonate kinase (utp) | UTP + Mevalonic acid -> UDP + 5-phosphomevalonate | cytosol | 2.7.1.36 | - | -
CTP:D-fructose-6-phosphate 1-phosphotransferase | CTP + D-fructose-6-phosphate -> CDP + D-fructose-1,6-bisphosphate | cytosol | 2.7.1.11 | - | -
CTP:Sedoheptulose 7-phosphate 1-phosphotransferase | CTP + Sedoheptulose7-phosphate -> CDP + Sedoheptulose 1,7-bisphosphate | cytosol | 2.7.1.11 | - | -
CDP-diacylglycerol synthetase (n-C12:0) | CTP + 1,2-didodecanoyl-sn-glycerol 3-phosphate <-> PPi + CDP-1,2-didodecanoylglycerol | cytosol | 2.7.7.41 | - | -
CDP-diacylglycerol synthetase (n-C14:0) | CTP + 1,2-ditetradecanoyl-sn-glycerol 3-phosphate <-> PPi + CDP-1,2-ditetradecanoylglycerol | cytosol | 2.7.7.41 | - | -
CDP-diacylglycerol synthetase (n-C14:1) | CTP + 1,2-ditetradec-7-enoyl-sn-glycerol 3-phosphate <-> PPi + CDP-1,2-ditetradec-7-enoylglycerol | cytosol | 2.7.7.41 | - | -
CDP-diacylglycerol synthetase (n-C16:0) | CTP + 1,2-dihexadecanoyl-sn-glycerol 3-phosphate <-> PPi + CDP-1,2-dihexadecanoylglycerol | cytosol | 2.7.7.41 | - | -
CDP-diacylglycerol synthetase (n-C16:1) | CTP + 1,2-dihexadec-9-enoyl-sn-glycerol 3-phosphate <-> PPi + CDP-1,2-dihexadec-9-enoylglycerol | cytosol | 2.7.7.41 | - | -
CDP-diacylglycerol synthetase (n-C18:0) | CTP + 1,2-dioctadecanoyl-sn-glycerol 3-phosphate <-> PPi + CDP-1,2-dioctadecanoylglycerol | cytosol | 2.7.7.41 | - | -
CDP-diacylglycerol synthetase (n-C18:1) | CTP + 1,2-dioctadec-11-enoyl-sn-glycerol 3-phosphate <-> PPi + CDP-1,2-dioctadec-11-enoylglycerol | cytosol | 2.7.7.41 | - | -
ribonucleoside-triphosphate reductase (CTP) (flavodoxin) | CTP + flavodoxin (reduced) <-> H2O + dCTP + flavodoxin (oxidized) | cytosol | - | - | -
flavodoxin reductase (NADPH) | NADPH + H+ + flavodoxin (oxidized) <-> NADP + flavodoxin (reduced) | cytosol | 1.18.1.2 | - | -
ribonucleoside-triphosphate reductase (ATP) (flavodoxin) | ATP + flavodoxin (reduced) <-> H2O + dATP + flavodoxin (oxidized) | cytosol | - | - | -
rxn90003 | H+ + dATP + 3-Phosphoglycerate <-> dADP + 1,3-Bisphospho-D-glycerate | cytosol | 2.7.2.3 | - | -
rxn90002 | H+ + 3-Phosphoglycerate + dGTP <-> 1,3-Bisphospho-D-glycerate + dGDP | cytosol | 2.7.2.3 | - | -
isoheptadecanoyl-phosphatidate cytidylyltransferase | CTP + 1,2-diisoheptadecanoyl-sn-glycerol 3-phosphate <-> PPi + CDP-1,2-diisoheptadecanoylglycerol | cytosol | 2.7.7.41 | - | -
anteisoheptadecanoyl-phosphatidate cytidylyltransferase | CTP + 1,2-dianteisoheptadecanoyl-sn-glycerol 3-phosphate <-> PPi + CDP-1,2-dianteisoheptadecanoylglycerol | cytosol | 2.7.7.41 | - | -
isotetradecanoyl-phosphatidate cytidylyltransferase | CTP + 1,2-diisotetradecanoyl-sn-glycerol 3-phosphate <-> PPi + CDP-1,2-diisotetradecanoylglycerol | cytosol | 2.7.7.41 | - | -
isopentadecanoyl-phosphatidate cytidylyltransferase | CTP + 1,2-diisopentadecanoyl-sn-glycerol 3-phosphate <-> PPi + CDP-1,2-diisopentadecanoylglycerol | cytosol | 2.7.7.41 | - | -
anteisopentadecanoyl-phosphatidate cytidylyltransferase | CTP + 1,2-dianteisopentadecanoyl-sn-glycerol 3-phosphate <-> PPi + CDP-1,2-dianteisopentadecanoylglycerol | cytosol | 2.7.7.41 | - | -
isohexadecanoyl-phosphatidate cytidylyltransferase | CTP + 1,2-diisohexadecanoyl-sn-glycerol 3-phosphate <-> PPi + CDP-1,2-diisohexadecanoylglycerol | cytosol | 2.7.7.41 | - | -
(S)-2-Aceto-2-hydroxybutanoate pyruvate-lyase (carboxylating) | 2-Oxobutyrate + 2-Hydroxyethyl-ThPP -> TPP + 2-Aceto-2-hydroxybutanoate | cytosol | 2.2.1.6 | - | -
D-xylulose-5-phosphate:thiamin diphosphate | TPP + D-Xylulose5-phosphate <-> Glyceraldehyde3-phosphate + 2-(1,2-Dihydroxyethyl)-TPP | cytosol | 2.2.1.1, 2.2.1.3 | - | -
D-Sedoheptulose-7-phosphate:thiamin diphosphate | TPP + Sedoheptulose7-phosphate <-> ribose-5-phosphate + 2-(1,2-Dihydroxyethyl)-TPP | cytosol | 2.2.1.1 | - | -
N-Acetylmuramoyl-Ala amidohydrolase | H2O + N-Acetylmuramoyl-Ala <-> L-Alanine + N-Acetyl-D-muramoate | cytosol | 3.5.1.28 | - | -
N-Acetylmuramoyl-Ala amidohydrolase | H2O + N-Acetylmuramoyl-Ala <-> L-Alanine + N-Acetylmuramate | cytosol | 3.5.1.28 | - | -
3-Phospho-D-erythronate hydro-lyase | 3-Phospho-D-erythronate <-> H2O + Phosphoenol-4-deoxy-3-tetrulosonate | cytosol | 4.2.1.11 | - | -
(S)-4-Amino-5-oxopentanoate:NADP+ 5-oxidoreductase | NADP + Phosphate + L-Glutamate1-semialdehyde <-> NADPH + L-Glutamyl 1-phosphate | cytosol | 1.2.1.41 | - | -
Androstan-3alpha,17beta-diol:NAD+ oxidoreductase | NADH + H+ + Androstanolone -> NAD + Androstan-3alpha,17beta-diol | cytosol | 1.1.1.53 | - | -
Glycodeoxycholate amidohydrolase | H2O + Glycodeoxycholate <-> Glycine + Deoxycholate | cytosol | 3.5.1.24 | - | -
thiazole phosphate synthesis (xylulose 5-phosphate), yeast-specific | Glycine + H+ + L-Cysteine + D-Xylulose5-phosphate + O-Acetyl-L-homoserine -> 3 H2O + CO2 + NH3 + Pyruvate + Acetate + GABA + 4-Methyl-5--2-phosphoethyl-thiazole | cytosol | - | - | -
Taurodeoxycholate amidohydrolase | H2O + Taurodeoxycholate <-> Taurine + Deoxycholate | cytosol | 3.5.1.24 | - | -
1-(1-Alkenyl)-sn-glycero-3-phosphocholine acylhydrolase | H2O + 1-Alkenylglycerophosphocholine -> H+ + Glycerophosphocholine + Alkenate | cytosol | 3.1.1.5 | - | -
ATP:L-methione S-adenosyltransferase | H2O + ATP + Selenomethionine <-> Phosphate + PPi + Se-Adenosylselenomethionine | cytosol | 2.5.1.6 | - | -
dTDP-6-deoxy-L-mannose:NADP+ 4-oxidoreductase | NADPH + H+ + GDP-4-oxo-L-rhamnose -> NADP + GDP-L-rhamnose | cytosol | 1.1.1.133 | - | -
rxn03282 | NAD + 5beta-Cholestane-3alpha,7alpha,26-triol <-> NADH + H+ + 3alpha,7alpha-Dihydroxy-5beta-cholestan-26-al | cytosol | 1.1.1.1 | - | -
3alpha,7alpha-Dihydroxy-5beta-cholestan-26-al:NAD+ oxidoreductase | H2O + NAD + 3alpha,7alpha-Dihydroxy-5beta-cholestan-26-al -> NADH + 2 H+ + 3alpha,7alpha-Dihydroxy-5beta-cholestanate | cytosol | 1.2.1.3 | - | -
Selenocystathionine Lysteine-lyase (deaminating) | H2O + Selenocystathionine <-> NH3 + 2-Oxobutyrate + Selenocysteine | cytosol | 4.4.1.1 | - | -
Se-Adenosylselenohomocysteine hydrolase | H2O + Se-Adenosylselenohomocysteine <-> Adenosine + Selenohomocysteine | cytosol | 3.3.1.1 | - | -
Undecaprenyl-diphospho-N-acetylmuramoyl-(N-acetylglucosamine)- | ATP + NH3 + Undecaprenyl-diphospho-N-acetylmuramoyl--N-acetylglucosamine-L-ala-D-glu-meso-2-6-diaminopimeloyl-D-ala-D-ala -> ADP + Phosphate + H+ + Undecaprenyl-diphospho-N-acetylmuramoyl-(N-acetylglucosamine)-L-alanyl-D-glutaminyl-meso-2,6-diaminopimeloyl-D-alanyl-D-alanine | cytosol | 6.3.1.2 | - | -
rxn03548 | trans-3-Chloro-2-propene-1-ol -> 2 H+ + 3-Chloroallyl aldehyde | cytosol | 1.1.1.1 | - | -
ADPglucose:sn-glycerol-3-phosphate 2-beta-D-glucosyltransferase | H2O + 3-Chloroallyl aldehyde -> 3 H+ + cis-3-Chloroacrylic acid | cytosol | 1.2.1.3 | - | -
rxn03549 | cis-3-Chloro-2-propene-1-ol -> 2 H+ + 3-Chloroallyl aldehyde | cytosol | 1.1.1.1 | - | -
2-Hydroxy-5-methyl-cis,cis-muconic semialdehyde formylhydrolase | H2O + 2-Hydroxy-5-methyl-cis,cis-muconic semialdehyde -> Formate + H+ + 2-Oxohex-trans-4-enoate | cytosol | 3.7.1.9 | - | -
UDPMurAc(oyl-L-Ala-D-gamma-Glu-L-Lys-D-Ala-D-Ala):undecaprenyl- | Undecaprenylphosphate + UDP-N-acetylmuramoyl-L-alanyl-D-glutamyl-L-lysyl-D-alanyl-D-alanine <-> UMP + N-acetylmuramoyl-L-alanyl-D-glutamyl-L-lysyl-D-alanyl-D-alanine-diphosphoundecaprenol | cytosol | 2.7.8.13 | - | -
UDP-N-acetylglucosamine-N-acetylmuramyl-(pentapeptide)pyrophosphoryl-undecaprenol N-acetylglucosamine transferase | UDP-N-acetylglucosamine + N-acetylmuramoyl-L-alanyl-D-glutamyl-L-lysyl-D-alanyl-D-alanine-diphosphoundecaprenol <-> UDP + Undecaprenyl-diphospho-N-acetylmuramoyl-(N-acetylglucosamine)-L-alanyl-D-glutamyl-L-lysyl-D-alanyl-D-alanine | cytosol | 2.4.1.227 | - | -
Undecaprenyl-diphospho-N-acetylmuramoyl-(N-acetylglucosamine)- | ATP + NH3 + Undecaprenyl-diphospho-N-acetylmuramoyl-(N-acetylglucosamine)-L-alanyl-D-glutamyl-L-lysyl-D-alanyl-D-alanine -> ADP + Phosphate + H+ + Undecaprenyl-diphospho-N-acetylmuramoyl-(N-acetylglucosamine)-L-alanyl-D-glutaminyl-L-lysyl-D-alanyl-D-alanine | cytosol | 6.3.1.2 | - | -
nitric oxide, NAD(P)H2:oxygen oxidoreductase | NADH + 2 O2 + 2 NO -> NAD + H+ + 2 Nitrate | cytosol | 1.14.12.17 | - | -
nitric oxide, NADPH2:oxygen oxidoreductase | NADPH + 2 O2 + 2 NO -> NADP + H+ + 2 Nitrate | cytosol | 1.14.12.17 | - | -
CoA:NADP+ oxidoreductase | NADPH + H+ + CoA-disulfide -> NADP + 2 CoA | cytosol | 1.8.1.14 | - | -
di-trans,poly-cis-decaprenyl-diphosphate:isopentenyl-diphosphate | Isopentenyldiphosphate + all trans Decaprenyl diphosphate -> PPi + Bactoprenyl diphosphate | cytosol | 2.5.1.31 | - | -
murein polymerizing transglycosylase 2 (three linked units) | Undecaprenyl-diphospho-N-acetylmuramoyl--N-acetylglucosamine-L-ala-D-glu-meso-2-6-diaminopimeloyl-D-ala-D-ala + two linked disacharide pentapeptide murein units (uncrosslinked, middle of chain) <-> Bactoprenyl diphosphate + three linked disacharide pentapeptide murein units (uncrosslinked, middle of chain) | cytosol | - | - | -
murein crosslinking transpeptidase 1A:(A2pm->D-ala) (periplasm) | three linked disacharide pentapeptide murein units (uncrosslinked, middle of chain) <-> 2 D-Alanine + three disacharide linked murein units (pentapeptide crosslinked tetrapeptide (A2pm->D-ala) tetrapeptide corsslinked tetrapeptide (A2pm->D-ala)) (middle of chain) | cytosol | - | - | -
murein D,D-carboxypeptidase (murein5px4p) (periplasm) | H2O + two disacharide linked murein units, pentapeptide crosslinked tetrapeptide (A2pm->D-ala) (middle of chain) <-> D-Alanine + two disacharide linked murein units, tetrapeptide corsslinked tetrapeptide (A2pm->D-ala) (middle of chain) | cytosol | 3.4.16.4 | - | -
murein D,D-carboxypeptidase (murein5px4px4p) (periplasm) | H2O + three disacharide linked murein units (pentapeptide crosslinked tetrapeptide (A2pm->D-ala) tetrapeptide corsslinked tetrapeptide (A2pm->D-ala)) (middle of chain) <-> D-Alanine + three disacharide linked murein units (tetrapeptide crosslinked tetrapeptide (A2pm->D-ala) & tetrapeptide corsslinked tetrapeptide (A2pm->D-ala)) (middle of chain) | cytosol | 3.4.16.4 | - | -
murein D,D-carboxypeptidase (murein5p5p) (periplasm) | H2O + two linked disacharide pentapeptide murein units (uncrosslinked, middle of chain) <-> D-Alanine + two linked disacharide pentapeptide and tetrapeptide murein units (uncrosslinked, middle of chain) | cytosol | 3.4.16.4 | - | -
murein D,D-carboxypeptidase (murein5p4p) (periplasm) | H2O + two linked disacharide pentapeptide and tetrapeptide murein units (uncrosslinked, middle of chain) <-> D-Alanine + two linked disacharide tetrapeptide murein units (uncrosslinked, middle of chain) | cytosol | 3.4.16.4 | - | -
murein D,D-carboxypeptidase (murein5p3p) (periplasm) | H2O + two linked disacharide pentapeptide and tripeptide murein units (uncrosslinked, middle of chain) <-> D-Alanine + two linked disacharide tetrapeptide and tripeptide murein units (uncrosslinked, middle of chain) | cytosol | 3.4.16.4 | - | -
murein L,D-carboxypeptidase (murein4p3p) (periplasm) | H2O + two linked disacharide tetrapeptide and tripeptide murein units (uncrosslinked, middle of chain) <-> D-Alanine + two linked disacharide tripeptide murein units (uncrosslinked, middle of chain) | cytosol | 3.4.17.13 | - | -
murein D,D-endopeptidase (murein5px4p) (periplasm) | H2O + two disacharide linked murein units, pentapeptide crosslinked tetrapeptide (A2pm->D-ala) (middle of chain) <-> two linked disacharide pentapeptide and tetrapeptide murein units (uncrosslinked, middle of chain) | cytosol | - | - | -
FACOAL140(ISO) | ATP + CoA + H+ + fa1 -> PPi + AMP + fa1coa | cytosol | 6.2.1.3 | - | -
G3POA_BS | Glycerol-3-phosphate + 0.1 Palmitoyl-CoA + 0.03 strcoa + 0.03 Myristoyl-CoA + 0.07 fa11coa + 0.17 fa12coa + 0.01 fa1coa + 0.2 fa3coa + 0.34 fa4coa + 0.05 fa6coa <-> CoA + 0.01 1ag3p_BS | cytosol | 2.3.1.15 | - | -
glycerol-3-phosphate O-acyltransferase | Glycerol-3-phosphate + 0.1 Palmitoyl-CoA + 0.03 strcoa + 0.03 Myristoyl-CoA + 0.07 Iso-C17:0 CoA + 0.17 Anteiso-C17:0 CoA + 0.01 Iso-C14:0 CoA + 0.2 Iso-C15:0 CoA + 0.34 Anteiso-C15:0 CoA + 0.05 Iso-C16:0 CoA <-> CoA + 0.01 1ag3p_BS | cytosol | 2.3.1.15 | - | -
isotetradecanoyl-glycerol-3-phosphate O-acyltransferase | Glycerol-3-phosphate + fa1coa -> CoA + 1-isotetradecanoyl-sn-glycerol 3-phosphate | cytosol | 2.3.1.15 | - | -
isotetradecanoyl-1-acylglycerol-3-phosphate O-acyltransferase | fa1coa + 1-isotetradecanoyl-sn-glycerol 3-phosphate -> CoA + 1,2-diisotetradecanoyl-sn-glycerol 3-phosphate | cytosol | 2.3.1.51 | - | -
FACOAL150(anteiso) | ATP + CoA + H+ + fa4 -> PPi + AMP + fa4coa | cytosol | 6.2.1.3 | - | -
anteisopentadecanoyl-glycerol-3-phosphate O-acyltransferase | Glycerol-3-phosphate + fa4coa -> CoA + 1-anteisopentadecanoyl-sn-glycerol 3-phosphate | cytosol | 2.3.1.15 | - | -
anteisopentadecanoyl-1-acylglycerol-3-phosphate O-acyltransferase | fa4coa + 1-anteisopentadecanoyl-sn-glycerol 3-phosphate -> CoA + 1,2-dianteisopentadecanoyl-sn-glycerol 3-phosphate | cytosol | 2.3.1.51 | - | -
FACOAL150(ISO) | ATP + CoA + H+ + fa3 -> PPi + AMP + fa3coa | cytosol | 6.2.1.3 | - | -
isopentadecanoyl-glycerol-3-phosphate O-acyltransferase | Glycerol-3-phosphate + fa3coa -> CoA + 1-isopentadecanoyl-sn-glycerol 3-phosphate | cytosol | 2.3.1.15 | - | -
isopentadecanoyl-1-acylglycerol-3-phosphate O-acyltransferase | fa3coa + 1-isopentadecanoyl-sn-glycerol 3-phosphate -> CoA + 1,2-diisopentadecanoyl-sn-glycerol 3-phosphate | cytosol | 2.3.1.51 | - | -
FACOAL160(ISO) | ATP + CoA + H+ + fa6 -> PPi + AMP + fa6coa | cytosol | 6.2.1.3 | - | -
isohexadecanoyl-glycerol-3-phosphate O-acyltransferase | Glycerol-3-phosphate + fa6coa -> CoA + 1-isohexadecanoyl-sn-glycerol 3-phosphate | cytosol | 2.3.1.15 | - | -
isohexadecanoyl-1-acylglycerol-3-phosphate O-acyltransferase | fa6coa + 1-isohexadecanoyl-sn-glycerol 3-phosphate -> CoA + 1,2-diisohexadecanoyl-sn-glycerol 3-phosphate | cytosol | 2.3.1.51 | - | -
FACOAL170(anteiso) | ATP + CoA + H+ + fa12 -> PPi + AMP + fa12coa | cytosol | 6.2.1.3 | - | -
anteisoheptadecanoyl-glycerol-3-phosphate O-acyltransferase | Glycerol-3-phosphate + fa12coa -> CoA + 1-anteisoheptadecanoyl-sn-glycerol 3-phosphate | cytosol | 2.3.1.15 | - | -
anteisoheptadecanoyl-1-acylglycerol-3-phosphate O-acyltransferase | fa12coa + 1-anteisoheptadecanoyl-sn-glycerol 3-phosphate -> CoA + 1,2-dianteisoheptadecanoyl-sn-glycerol 3-phosphate | cytosol | 2.3.1.51 | - | -
FACOAL170(ISO) | ATP + CoA + H+ + fa11 -> PPi + AMP + fa11coa | cytosol | 6.2.1.3 | - | -
isoheptadecanoyl-glycerol-3-phosphate O-acyltransferase | Glycerol-3-phosphate + fa11coa -> CoA + 1-isoheptadecanoyl-sn-glycerol 3-phosphate | cytosol | 2.3.1.15 | - | -
isoheptadecanoyl-1-acylglycerol-3-phosphate O-acyltransferase | fa11coa + 1-isoheptadecanoyl-sn-glycerol 3-phosphate -> CoA + 1,2-diisoheptadecanoyl-sn-glycerol 3-phosphate | cytosol | 2.3.1.51 | - | -
tetradecanoyl-ACP:[acyl-carrier-protein] transferase | CoA + Myristoyl-ACP <-> Myristoyl-CoA + ACP | cytosol | 2.3.1.1 | - | -
myristoyl-glycerol-3-phosphate O-acyltransferase | Glycerol-3-phosphate + Myristoyl-CoA -> CoA + 1-tetradecanoyl-sn-glycerol 3-phosphate | cytosol | 2.3.1.15 | - | -
1-tetradecanoyl-sn-glycerol 3-phosphate O-acyltransferase (n-C14:0) | Myristoyl-ACP + 1-tetradecanoyl-sn-glycerol 3-phosphate -> ACP + 1,2-ditetradecanoyl-sn-glycerol 3-phosphate | cytosol | 2.3.1.51 | - | -
1-tetradec-7-enoyl-sn-glycerol 3-phosphate O-acyltransferase (n-C14:1) | Tetradecenoyl-ACP + 1-tetradec-7-enoyl-sn-glycerol 3-phosphate <-> ACP + 1,2-ditetradec-7-enoyl-sn-glycerol 3-phosphate | cytosol | 2.3.1.51 | - | -
1-octadec-7-enoyl-sn-glycerol 3-phosphate O-acyltransferase (n-C18:1) | Octadecenoyl-ACP + 1-octadec-11-enoyl-sn-glycerol 3-phosphate <-> ACP + 1,2-dioctadec-11-enoyl-sn-glycerol 3-phosphate | cytosol | 2.3.1.51 | - | -
glycerol-3-phosphate acyltransferase (C14:1) | Glycerol-3-phosphate + Tetradecenoyl-ACP <-> ACP + 1-tetradec-7-enoyl-sn-glycerol 3-phosphate | cytosol | 2.3.1.15 | - | -
glycerol-3-phosphate acyltransferase (C18:1) | Glycerol-3-phosphate + Octadecenoyl-ACP <-> ACP + 1-octadec-11-enoyl-sn-glycerol 3-phosphate | cytosol | 2.3.1.15 | - | -
Lysophospholipase L1 (2-acylglycerophosphotidate, n-C18:1) (periplasm) | H2O + 1-octadec-11-enoyl-sn-glycerol 3-phosphate -> H+ + Glycerol-3-phosphate + octadecenoate | cytosol | 3.1.1.5 | - | -
glycerol-3-phosphate acyltransferase (C12:0) | Glycerol-3-phosphate + Dodecanoyl-ACP -> ACP + 1-dodecanoyl-sn-glycerol 3-phosphate | cytosol | 2.3.1.15 | - | -
1-tetradecanoyl-sn-glycerol 3-phosphate O-acyltransferase (n-C12:0) | Dodecanoyl-ACP + 1-dodecanoyl-sn-glycerol 3-phosphate -> ACP + 1,2-didodecanoyl-sn-glycerol 3-phosphate | cytosol | 2.3.1.51 | - | -
Lysophospholipase L1 (2-acylglycerophosphotidate, n-C12:0) (periplasm) | H2O + 1-dodecanoyl-sn-glycerol 3-phosphate -> H+ + Glycerol-3-phosphate + ddca | cytosol | 3.1.1.5 | - | -
glycerol-3-phosphate acyltransferase (C14:0) | Glycerol-3-phosphate + Myristoyl-ACP -> ACP + 1-tetradecanoyl-sn-glycerol 3-phosphate | cytosol | 2.3.1.15 | - | -
Lysophospholipase L1 (2-acylglycerophosphotidate, n-C14:0) (periplasm) | H2O + 1-tetradecanoyl-sn-glycerol 3-phosphate -> H+ + Glycerol-3-phosphate + Myristic acid | cytosol | 3.1.1.5 | - | -